# NPAT
Organism: Homo sapiens

Predicted complexes listed under this subunit:
1. HCCS, NPAT, PHF23 [hu.MAP2]